MapMan bin: Cell cycle organisation > DNA replication > elongation > DNA-tracking platform > PCNA sliding clamp loader complex > component RFC2
Species: Dioscorea dumetorum
Database: MapMan bin assignment (PLAZA 5.0)
Identifier: 13.2.3.4.2.2
Parent bin: Cell cycle organisation > DNA replication > elongation > DNA-tracking platform > PCNA sliding clamp loader complex

Genes assigned to this bin (1):
- DDU640G0018
